Type III secretion system in Citricoccus muralis P2

Genome GCF_029637705.1 (Actinomycetota); 1 of 37 orthologous groups present.

- MltE, Lytic murein transglycosylase or regulatory protein (may contain LysM/invasin domain), includes type III secretion system proteins IagB/IpgF/YsaH (COG0741): P8192_RS08850 (WP_270105044.1, 159 aa)
Not found in this genome: FlgN (COG3418), LcrH (COG6021), LcrQ (COG6030), SctA (COG6009), SctB (COG6010), SctD (COG6011), SctE (COG5613), SctF (COG6012), SctG (COG3126), SctI (COG6013), SctJ (COG4669), SctK (COG6014), SctL (COG1317), SctN (COG1157), SctO (COG6015), SctP (COG6016), SctQ (COG1886), SctR (COG4790), SctS (COG4794), SctT (COG4791), SctU (COG4792), SctV (COG4789), SctW (COG6017), SycN (COG6023), TyeA (COG6024), YlqH (COG2257), YopE (COG6025), YopH (COG5599), YopM (COG4886), YopP (COG6026), YopR (COG6028), YopT (COG6029), YscB (COG6020), YscE (COG6019), YscG (COG6018), YscX (COG6022)
